Organism: Nonomuraea dietziae. Proteins placed by automatic annotation (unreviewed entries).

Sub-pathway: UDP-alpha-D-glucuronate from UDP-alpha-D-glucose
Step 1 of 1: UDP-glucose 6-dehydrogenase (EC 1.1.1.22). Genes: FHR33_004223 (A0A7W5YBP3)
  UDP-alpha-D-glucose + 2 NAD(+) + H2O = UDP-alpha-D-glucuronate + 2 NADH + 3 H(+) [RHEA:23596]

Pathway: UDP-alpha-D-glucuronate biosynthesis (nucleotide-sugar biosynthesis) in Nonomuraea dietziae.
